Vesicle trafficking > exocytic trafficking > Exocyst complex > component SEC10
Lactuca sativa, MapMan bin assignment (PLAZA 5.0)

Identifier: 22.5.1.6
Parent bin: Vesicle trafficking > exocytic trafficking > Exocyst complex

Genes assigned to this bin (2):
- Lsat_1_v5_gn_3_138540
- Lsat_1_v5_gn_7_3960
